Organism: Ruegeria faecimaris. Proteins placed by automatic annotation (unreviewed entries).

Sub-pathway: L-cysteine from L-serine
Step 1 of 2: serine O-acetyltransferase (EC 2.3.1.30). Genes: SAMN06265380_101241 (A0A521APF4)
  L-serine + acetyl-CoA = O-acetyl-L-serine + CoA [RHEA:24560]

Pathway: L-cysteine biosynthesis (amino-acid biosynthesis) in Ruegeria faecimaris.
